Polypeptide chain elongation in Maritimibacter harenae

Class: Protein biosynthesis. Proteins placed by automatic annotation (unreviewed entries).

Other members. Genes: efp (GQE99_06675, A0A845M0N7)
